# Cell cycle organisation > DNA replication > preinitiation > origin recognition complex > component ORC5

Organism: Sorghum bicolor
Source: MapMan bin assignment (PLAZA 5.0)

Genes assigned to this bin (1):
- LOC8085915 (origin of replication complex subunit 1)

Identifier: 13.2.1.1.5
Parent bin: Cell cycle organisation > DNA replication > preinitiation > origin recognition complex
